Alginate biosynthesis in Pseudomonas protegens CHA0

Class: Glycan biosynthesis. Proteins placed by automatic annotation (unreviewed entries).

Member: GDP-mannose 6-dehydrogenase (EC 1.1.1.132). Genes: algD (PFLCHA0_c10440, A0A2C9EGR0)
  GDP-alpha-D-mannose + 2 NAD(+) + H2O = GDP-alpha-D-mannuronate + 2 NADH + 3 H(+) [RHEA:21728]
Member: mannuronan 5-epimerase (EC 5.1.3.37). Genes: algG (PFLCHA0_c10390, A0A2C9EGP5)
  [(1->4)-beta-D-mannuronosyl](n) = [alginate](n) [RHEA:45572]
Other members. Genes: algF (PFLCHA0_c10340, A0A2C9EGP9), algX (PFLCHA0_c10380, A0A2C9EGQ1), algJ (PFLCHA0_c10350, A0A2C9EGQ4), algI1 (PFLCHA0_c10360, A0A2C9EGV1), algI2 (PFLCHA0_c58340, A0A2C9EV58)
